One subsystem of EMBL GEMs Granulicella pectinivorans DSM 21001, a genome-scale metabolic model of Granulicella pectinivorans DSM 21001: 19 reactions and 24 genes.
The model file names no subsystems; reactions are grouped by the subsystem or pathway that their identifiers have in BiGG, VMH, KEGG or MetaCyc, so a group may be only a fragment of its pathway.

1. Alcohol dehydrogenase (ethanol, NADP), EC 1.1.1.1, 1.1.1.184, 1.1.1.2
   Ethanol + NADP+ ⇌ Acetaldehyde + H+ + NADPH  (cytosol)
   Genes: WP_089836838.1 or WP_089842754.1

2. Enolase, EC 4.2.1.11
   D-Glycerate 2-phosphate ⇌ H2O + Phosphoenolpyruvate  (cytosol)
   Genes: WP_089840206.1

3. Pyruvate kinase, EC 2.7.1.40
   ADP + H+ + Phosphoenolpyruvate → ATP + Pyruvate  (cytosol)
   Genes: WP_089835648.1 or WP_089843230.1

4. Pyruvate-ferredoxin oxidoreductase, EC 1.2.7.1, 1.2.7.11
   CoA + Pyruvate + 2 Oxidized ferredoxin → Acetyl-CoA + CO2 + H+ + 2 Reduced ferredoxin  (cytosol)

5. Glycine-cleavage complex, EC 1.8.1.4
   NAD+ + Dihydrolipolprotein → H+ + NADH + Lipoylprotein  (cytosol)
   Genes: WP_089836670.1 or WP_089842319.1

6. Hexokinase (D-glucose:ATP), EC 2.7.1.2
   ATP + D-Glucose → ADP + D-Glucose 6-phosphate + H+  (cytosol)
   Genes: WP_089835821.1 or WP_089837548.1 or WP_089843181.1

7. Glucose-6-phosphate isomerase, EC 5.3.1.9
   D-Glucose 6-phosphate ⇌ D-Fructose 6-phosphate  (cytosol)
   Genes: WP_089839393.1

8. Phosphofructokinase (ppi-dependent, EC 2.7.1.90
   D-Fructose 6-phosphate + Diphosphate → D-Fructose 1,6-bisphosphate + H+ + Phosphate  (cytosol)

9. Fructose-bisphosphatase, EC 3.1.3.11
   D-Fructose 1,6-bisphosphate + H2O → D-Fructose 6-phosphate + Phosphate  (cytosol)
   Genes: WP_089840919.1

10. PEPCK re, EC 4.1.1.32
   GTP + Oxaloacetate → CO2 + GDP + Phosphoenolpyruvate  (cytosol)
   Genes: WP_089838306.1

11. Phosphoglycerate mutase, EC 5.4.2.12
   D-Glycerate 2-phosphate ⇌ 3-Phospho-D-glycerate  (cytosol)
   Genes: WP_089838736.1 or WP_089839889.1 or WP_089840760.1

12. Phosphoglycerate kinase, EC 2.7.2.3
   3-Phospho-D-glycerate + ATP ⇌ 3-Phospho-D-glyceroyl phosphate + ADP  (cytosol)
   Genes: WP_089841107.1

13. Glyceraldehyde-3-phosphate dehydrogenase, EC 1.2.1.59
   Glyceraldehyde 3-phosphate + NAD+ + Phosphate ⇌ 3-Phospho-D-glyceroyl phosphate + H+ + NADH  (cytosol)
   Genes: WP_089841101.1

14. Triose-phosphate isomerase, EC 5.3.1.1
   Dihydroxyacetone phosphate ⇌ Glyceraldehyde 3-phosphate  (cytosol)
   Genes: WP_089841107.1 or WP_089841110.1

15. 1,4-alpha-glucan branching enzyme (glycogen -> bglycogen), EC 2.4.1.18
   Glycogen → Branching glycogen  (cytosol)

16. Glycogen debranching enzyme (bglycogen -> glycogen), EC 2.4.1.18
   Branching glycogen → Glycogen  (cytosol)
   Genes: WP_089838452.1

17. Glycogen phosphorylase
   Glycogen + Phosphate → D-Glucose 1-phosphate  (cytosol)
   Genes: WP_089841342.1

18. Glucose-1-phosphate adenylyltransferase, EC 2.7.7.27
   ATP + D-Glucose 1-phosphate + H+ → ADPglucose + Diphosphate  (cytosol)
   Genes: WP_089836035.1 or WP_089836920.1

19. Glycogen synthase (ADPGlc), EC 2.4.1.21
   ADPglucose → ADP + Glycogen + H+  (cytosol)
   Genes: WP_089840539.1

Genes: WP_089836838.1, WP_089842754.1, WP_089840206.1, WP_089840919.1, WP_089841101.1, WP_089836670.1, WP_089842319.1, WP_089841342.1, WP_089840539.1, WP_089838452.1, WP_089836035.1, WP_089836920.1, WP_089835821.1, WP_089837548.1, WP_089843181.1, WP_089838306.1, WP_089839393.1, WP_089841107.1, WP_089838736.1, WP_089839889.1, WP_089840760.1, WP_089835648.1, WP_089843230.1, WP_089841110.1

Subsystem: Glycolysis / Gluconeogenesis